Fatty acid degradation - Micavibrio aeruginosavorus ARL-13
KEGG pathway mai00071
Organism: Micavibrio aeruginosavorus ARL-13 (Prokaryotes > Bacteria > Bdellovibrionota > Micavibrio)
Derived from the reference map by orthology, which does not show that the pathway is active here.
Class: Metabolism > Lipid metabolism

beta-Oxidation (module M00087, partly present)
1) Palmitoyl-CoA => trans-Hexadec-2-enoyl-CoA. Palmitoyl-CoA + FAD <=> trans-Hexadec-2-enoyl-CoA + FADH2 (R01279, EC 1.3.99.-). Catalysed by acyl-CoA dehydrogenase: MICA_881.
2) trans-Hexadec-2-enoyl-CoA <=> (S)-3-Hydroxyhexadecanoyl-CoA. Reaction R04738. No gene is listed for this step.
3) (S)-3-Hydroxyhexadecanoyl-CoA <=> 3-Oxopalmitoyl-CoA. (S)-3-Hydroxyhexadecanoyl-CoA + NAD+ <=> 3-Oxopalmitoyl-CoA + NADH + H+ (R04737, EC 1.1.1.35). Catalysed by 3-hydroxyacyl-CoA dehydrogenase: MICA_2383.
4) 3-Oxopalmitoyl-CoA <=> Tetradecanoyl-CoA + Acetyl-CoA. Tetradecanoyl-CoA + Acetyl-CoA <=> CoA + 3-Oxopalmitoyl-CoA (R03991, EC 2.3.1.16). Catalysed by acetyl-CoA acyltransferase: fadA3 (MICA_2385).
5) Tetradecanoyl-CoA => trans-Tetradec-2-enoyl-CoA. Tetradecanoyl-CoA + FAD <=> trans-Tetradec-2-enoyl-CoA + FADH2 (R03990, EC 1.3.99.-). Catalysed by acyl-CoA dehydrogenase: MICA_881.
6) trans-Tetradec-2-enoyl-CoA <=> (S)-3-Hydroxytetradecanoyl-CoA. Reaction R04740. No gene is listed for this step.
7) (S)-3-Hydroxytetradecanoyl-CoA <=> 3-Oxotetradecanoyl-CoA. (S)-3-Hydroxytetradecanoyl-CoA + NAD+ <=> 3-Oxotetradecanoyl-CoA + NADH (R04739, EC 1.1.1.35). Catalysed by 3-hydroxyacyl-CoA dehydrogenase: MICA_2383.
8) 3-Oxotetradecanoyl-CoA <=> Lauroyl-CoA + Acetyl-CoA. Lauroyl-CoA + Acetyl-CoA <=> CoA + 3-Oxotetradecanoyl-CoA (R03858, EC 2.3.1.16). Catalysed by acetyl-CoA acyltransferase: fadA3.
9) Lauroyl-CoA => 2-trans-Dodecenoyl-CoA. Lauroyl-CoA + FAD <=> 2-trans-Dodecenoyl-CoA + FADH2 (R03857, EC 1.3.99.-). Catalysed by acyl-CoA dehydrogenase: MICA_881.
10) 2-trans-Dodecenoyl-CoA <=> (S)-3-Hydroxydodecanoyl-CoA. Reaction R04170. No gene is listed for this step.
11) (S)-3-Hydroxydodecanoyl-CoA <=> 3-Oxododecanoyl-CoA. (S)-3-Hydroxydodecanoyl-CoA + NAD+ <=> 3-Oxododecanoyl-CoA + NADH + H+ (R04741, EC 1.1.1.35). Catalysed by 3-hydroxyacyl-CoA dehydrogenase: MICA_2383.
12) 3-Oxododecanoyl-CoA <=> Decanoyl-CoA + Acetyl-CoA. Decanoyl-CoA + Acetyl-CoA <=> CoA + 3-Oxododecanoyl-CoA (R04742, EC 2.3.1.16). Catalysed by acetyl-CoA acyltransferase: fadA3.
13) Decanoyl-CoA => trans-Dec-2-enoyl-CoA. Decanoyl-CoA + FAD <=> trans-Dec-2-enoyl-CoA + FADH2 (R04754, EC 1.3.99.-). Catalysed by acyl-CoA dehydrogenase: MICA_881.
14) trans-Dec-2-enoyl-CoA <=> (S)-Hydroxydecanoyl-CoA. Reaction R04744. No gene is listed for this step.
15) (S)-Hydroxydecanoyl-CoA <=> 3-Oxodecanoyl-CoA. (S)-Hydroxydecanoyl-CoA + NAD+ <=> 3-Oxodecanoyl-CoA + NADH + H+ (R04743, EC 1.1.1.35). Catalysed by 3-hydroxyacyl-CoA dehydrogenase: MICA_2383.
16) 3-Oxodecanoyl-CoA <=> Octanoyl-CoA + Acetyl-CoA. Octanoyl-CoA + Acetyl-CoA <=> CoA + 3-Oxodecanoyl-CoA (R03778, EC 2.3.1.16). Catalysed by acetyl-CoA acyltransferase: fadA3.
17) Octanoyl-CoA => trans-Oct-2-enoyl-CoA. Octanoyl-CoA + FAD <=> trans-Oct-2-enoyl-CoA + FADH2 (R03777, EC 1.3.99.-). Catalysed by acyl-CoA dehydrogenase: MICA_881.
18) trans-Oct-2-enoyl-CoA <=> (S)-3-Hydroxyoctanoyl-CoA. Reaction R04746. No gene is listed for this step.
19) (S)-3-Hydroxyoctanoyl-CoA <=> 3-Oxooctanoyl-CoA. (S)-3-Hydroxyoctanoyl-CoA + NAD+ <=> 3-Oxooctanoyl-CoA + NADH + H+ (R04745, EC 1.1.1.35). Catalysed by 3-hydroxyacyl-CoA dehydrogenase: MICA_2383.
20) 3-Oxooctanoyl-CoA <=> Hexanoyl-CoA + Acetyl-CoA. Hexanoyl-CoA + Acetyl-CoA <=> CoA + 3-Oxooctanoyl-CoA (R04747, EC 2.3.1.16). Catalysed by acetyl-CoA acyltransferase: fadA3.
21) Hexanoyl-CoA => trans-Hex-2-enoyl-CoA. Hexanoyl-CoA + FAD <=> trans-Hex-2-enoyl-CoA + FADH2 (R04751, EC 1.3.99.-). Catalysed by acyl-CoA dehydrogenase: MICA_881.
22) trans-Hex-2-enoyl-CoA <=> (S)-Hydroxyhexanoyl-CoA. Reaction R04749. No gene is listed for this step.
23) (S)-Hydroxyhexanoyl-CoA <=> 3-Oxohexanoyl-CoA. (S)-Hydroxyhexanoyl-CoA + NAD+ <=> 3-Oxohexanoyl-CoA + NADH + H+ (R04748, EC 1.1.1.35). Catalysed by 3-hydroxyacyl-CoA dehydrogenase: MICA_2383.
24) 3-Oxohexanoyl-CoA <=> Butanoyl-CoA + Acetyl-CoA. Acetyl-CoA + Butanoyl-CoA <=> CoA + 3-Oxohexanoyl-CoA (R01177, EC 2.3.1.16, 2.3.1.9). Catalysed by acetyl-CoA C-acetyltransferase: MICA_858, phbA (MICA_962); acetyl-CoA acyltransferase: fadA3.
25) Butanoyl-CoA => Crotonoyl-CoA. Butanoyl-CoA + FAD <=> FADH2 + Crotonoyl-CoA (R01175, EC 1.3.99.-). Catalysed by acyl-CoA dehydrogenase: MICA_881.
26) Crotonoyl-CoA <=> (S)-3-Hydroxybutanoyl-CoA. Reaction R03026. No gene is listed for this step.
27) (S)-3-Hydroxybutanoyl-CoA <=> Acetoacetyl-CoA. (S)-3-Hydroxybutanoyl-CoA + NAD+ <=> Acetoacetyl-CoA + NADH + H+ (R01975, EC 1.1.1.35). Catalysed by 3-hydroxyacyl-CoA dehydrogenase: MICA_2383.
28) Acetoacetyl-CoA <=> Acetyl-CoA. 2 Acetyl-CoA <=> CoA + Acetoacetyl-CoA (R00238, EC 2.3.1.16, 2.3.1.9). Catalysed by acetyl-CoA C-acetyltransferase: MICA_858, phbA; acetyl-CoA acyltransferase: fadA3.

Further reactions
* Hexadecanoic acid <=> Palmitoyl-CoA. ATP + Hexadecanoic acid + CoA <=> AMP + Palmitoyl-CoA + Diphosphate (R01280, EC 6.2.1.3). Catalysed by long-chain-fatty-acid---CoA ligase: MICA_2247, MICA_856.
* Glutaryl-CoA => Crotonoyl-CoA. Glutaryl-CoA + FAD <=> FADH2 + Crotonoyl-CoA + CO2 (R02487, EC 1.3.8.6). Catalysed by glutaryl-CoA dehydrogenase: gcdH (MICA_984).
* Aldehyde <=> Fatty acid. Aldehyde + NAD+ + H2O <=> Fatty acid + NADH + H+ (R00631, EC 1.2.1.3). Catalysed by aldehyde dehydrogenase (NAD+): MICA_1476.

Modules complete in this genome
* beta-Oxidation, acyl-CoA synthesis (M00086)
